Organism: Tenacibaculum pelagium. Proteins placed by automatic annotation (unreviewed entries).

Sub-pathway: FMN from riboflavin (ATP route)
Step 1 of 1: riboflavin kinase (EC 2.7.1.26); FAD synthase (EC 2.7.7.2). Genes: H3Z83_06755 (A0A839APD9)
  riboflavin + ATP = FMN + ADP + H(+) [RHEA:14357]
  FMN + ATP + H(+) = FAD + diphosphate [RHEA:17237]

Pathway: FMN biosynthesis (cofactor biosynthesis) in Tenacibaculum pelagium.
